Coenzyme F0 biosynthesis in Kitasatospora viridis

Class: Cofactor biosynthesis. Proteins placed by automatic annotation (unreviewed entries).

Member: 5-amino-6-(D-ribitylamino)uracil--L-tyrosine 4-hydroxyphenyl transferase (EC 2.5.1.147); 7,8-didemethyl-8-hydroxy-5-deazariboflavin synthase (EC 4.3.1.32). Genes: FHX73_112140 (A0A561UG38)
  5-amino-6-(D-ribitylamino)uracil + L-tyrosine + S-adenosyl-L-methionine = 5-amino-5-(4-hydroxybenzyl)-6-(D-ribitylimino)-5,6-dihydrouracil + 2-iminoacetate + 5'-deoxyadenosine + L-methionine + H(+) [RHEA:55200]
  5-amino-5-(4-hydroxybenzyl)-6-(D-ribitylimino)-5,6-dihydrouracil + S-adenosyl-L-methionine = 7,8-didemethyl-8-hydroxy-5-deazariboflavin + 5'-deoxyadenosine + L-methionine + NH4(+) + H(+) [RHEA:55204]
